Galactose metabolism in Jiangella mangrovi

Class: Carbohydrate metabolism. Proteins placed by automatic annotation (unreviewed entries).

Member: UDP-glucose--hexose-1-phosphate uridylyltransferase (EC 2.7.7.12). Genes: HD601_000864 (A0A7W9GLY5)
  alpha-D-galactose 1-phosphate + UDP-alpha-D-glucose = alpha-D-glucose 1-phosphate + UDP-alpha-D-galactose [RHEA:13989]
Member: UDP-glucose 4-epimerase (EC 5.1.3.2). Genes: HD601_000865 (A0A7W9GLX4)
  UDP-alpha-D-glucose = UDP-alpha-D-galactose [RHEA:22168]
